Organism: Shimia litoralis. Proteins placed by automatic annotation (unreviewed entries).

Member: phenylacetate--CoA ligase (EC 6.2.1.30). Genes: paaF (FAP39_02280, A0A4U7N9J4)
  2-phenylacetate + ATP + CoA = phenylacetyl-CoA + AMP + diphosphate [RHEA:20956]

Pathway: phenylacetate degradation (aromatic compound metabolism) in Shimia litoralis.
